Photosynthesis > photophosphorylation > chlororespiration > NADH dehydrogenase-like (NDH) complex > subcomplex B > component PnsB5/NDH18
Petunia axillaris, MapMan bin assignment (PLAZA 5.0)

Identifier: 1.1.8.1.3.5
Parent bin: Photosynthesis > photophosphorylation > chlororespiration > NADH dehydrogenase-like (NDH) complex > subcomplex B

Genes assigned to this bin (1):
- Peaxi162Scf01416g00013
